# Lipid metabolism > glycerolipid biosynthesis > phosphatidylethanolamine > CDP-ethanolamine pathway > aminoalcohol phosphotransferase

Organism: Zea mays
Source: MapMan bin assignment (PLAZA 5.0)

Genes assigned to this bin (2):
- LOC103625689 (choline/ethanolaminephosphotransferase 1)
- LOC100285552 (ethanolaminephosphotransferase)

Identifier: 5.2.4.1.4
Parent bin: Lipid metabolism > glycerolipid biosynthesis > phosphatidylethanolamine > CDP-ethanolamine pathway
